Organism: Pan paniscus
Source: Rat Genome Database Pathway Ontology annotations
Evidence codes: ISO sequence orthology

Genes annotated directly (4):
- SLC31A1 (solute carrier family 31 member 1): ISO PMID:23123662; ISO PMID:24278698
- SLC22A2 (solute carrier family 22 member 2): ISO PMID:24278698
- SLC47A1 (solute carrier family 47 member 1): ISO PMID:24278698
- SLC22A4 (solute carrier family 22 member 4): ISO PMID:24278698

Pathway: cisplatin response pathway
A pathway triggered by exposure to cisplatin, a widely used and very potent anti-cancer platinum containing drug. It is also the one with the most toxic side effects. Nephorotoxicity and ototoxicity are among the primary toxic side effects.
Identifier: PW:0001510
Parent terms: is a platinum (Pt) containing drug response pathway
